Organism: Toxoplasma gondii VEG. Proteins placed by automatic annotation (unreviewed entries).

Member: UDP-glucose 4-epimerase (EC 5.1.3.2). Genes: TGVEG_225880 (B9Q7W4)
  UDP-alpha-D-glucose = UDP-alpha-D-galactose [RHEA:22168]

Pathway: galactose metabolism (carbohydrate metabolism) in Toxoplasma gondii VEG.
